A KEGG organism pathway
Organism: Enterobacter soli (Prokaryotes > Bacteria > Enterobacteria > Enterobacter)
Genes are placed on KEGG's reference pathway by orthology. The organism may not use every step.

[Reactions]
  Digalactosylceramide => Galactosylceramide. Digalactosylceramide + H2O <=> Galactosylceramide + D-Galactose (R04019, EC 3.2.1.22). Catalysed by alpha-galactosidase: Entas_4372.
  Lactosylceramide => Glucosylceramide. Lactosylceramide + H2O <=> Glucosylceramide + D-Galactose (R03355, EC 3.2.1.23). Catalysed by beta-galactosidase: Entas_0962.
  Gangliotriaosylceramide-II3 sulfate => Lactosylceramide sulfate. Gangliotriaosylceramide-II3 sulfate + H2O <=> Lactosylceramide sulfate + N-Acetyl-D-galactosamine (R12963, EC 3.2.1.52). Catalysed by hexosaminidase: Entas_0468.
  Globoside => alpha-D-Galactosyl-(1->4)-beta-D-galactosyl-(1->4)-beta-D-glucosyl-(1<->1)-ceramide. alpha-D-Galactosyl-(1->4)-beta-D-galactosyl-(1->4)-beta-D-glucosyl-(1<->1)-ceramide + N-Acetyl-D-galactosamine <=> Globoside + H2O (R04184, EC 3.2.1.52). Catalysed by hexosaminidase: Entas_0468.
  alpha-D-Galactosyl-(1->4)-beta-D-galactosyl-(1->4)-beta-D-glucosyl-(1<->1)-ceramide => Lactosylceramide. alpha-D-Galactosyl-(1->4)-beta-D-galactosyl-(1->4)-beta-D-glucosyl-(1<->1)-ceramide + H2O <=> D-Galactose + Lactosylceramide (R03618, EC 3.2.1.22). Catalysed by alpha-galactosidase: Entas_4372.
  N-Acetyl-D-galactosaminyl-(N-acetylneuraminyl)-D-galactosyl-D-glucosylceramide => GM3. N-Acetyl-D-galactosaminyl-(N-acetylneuraminyl)-D-galactosyl-D-glucosylceramide + H2O <=> GM3 + N-Acetyl-D-galactosamine (R04586, EC 3.2.1.52). Catalysed by hexosaminidase: Entas_0468.
  GA2 => Lactosylceramide. GA2 + H2O <=> Lactosylceramide + N-Acetyl-D-galactosamine (R03492, EC 3.2.1.52). Catalysed by hexosaminidase: Entas_0468.

The pathway described above: Sphingolipid metabolism - Enterobacter soli
KEGG pathway eas00600
Class: Metabolism > Lipid metabolism
